One subsystem of EMBL GEMs Micromonospora carbonacea DSM 43168, a genome-scale metabolic model of Micromonospora carbonacea DSM 43168: 19 reactions and 34 genes.
The model file names no subsystems; reactions are grouped by the subsystem or pathway that their identifiers have in BiGG, VMH, KEGG or MetaCyc, so a group may be only a fragment of its pathway.

1. Alcohol dehydrogenase (ethanol, NADP), EC 1.1.1.1, 1.1.1.184, 1.1.1.2
   Ethanol + NADP+ <-> Acetaldehyde + H+ + NADPH  (cytosol)
   Genes: WP_074474111.1 or WP_074475874.1

2. Enolase, EC 4.2.1.11
   D-Glycerate 2-phosphate <-> H2O + Phosphoenolpyruvate  (cytosol)
   Genes: WP_074476671.1

3. Pyruvate kinase, EC 2.7.1.40
   ADP + H+ + Phosphoenolpyruvate -> ATP + Pyruvate  (cytosol)
   Genes: WP_074474391.1 or WP_074474881.1

4. Fructose-bisphosphate aldolase, EC 4.1.2.13
   D-Fructose 1,6-bisphosphate <-> Dihydroxyacetone phosphate + Glyceraldehyde 3-phosphate  (cytosol)
   Genes: WP_074475617.1 or WP_074477911.1 or WP_074478977.1

5. Triose-phosphate isomerase, EC 5.3.1.1
   Dihydroxyacetone phosphate <-> Glyceraldehyde 3-phosphate  (cytosol)
   Genes: WP_074474342.1

6. Glyceraldehyde-3-phosphate dehydrogenase, EC 1.2.1.59
   Glyceraldehyde 3-phosphate + NAD+ + Phosphate <-> 3-Phospho-D-glyceroyl phosphate + H+ + NADH  (cytosol)
   Genes: WP_043967506.1

7. Phosphoglycerate kinase, EC 2.7.2.3
   3-Phospho-D-glycerate + ATP <-> 3-Phospho-D-glyceroyl phosphate + ADP  (cytosol)
   Genes: WP_074474343.1

8. Fructose-bisphosphatase, EC 3.1.3.11
   D-Fructose 1,6-bisphosphate + H2O -> D-Fructose 6-phosphate + Phosphate  (cytosol)
   Genes: WP_074476689.1

9. Glucose-6-phosphate isomerase, EC 5.3.1.9
   D-Glucose 6-phosphate <-> D-Fructose 6-phosphate  (cytosol)
   Genes: WP_074476203.1

10. Glycine-cleavage complex, EC 1.8.1.4
   NAD+ + Dihydrolipolprotein -> H+ + NADH + Lipoylprotein  (cytosol)
   Genes: WP_074474958.1 or (WP_074475563.1 and WP_074476730.1)

11. PEPCK re, EC 4.1.1.32
   GTP + Oxaloacetate -> CO2 + GDP + Phosphoenolpyruvate  (cytosol)
   Genes: WP_074476703.1

12. Phosphoglycerate mutase, EC 5.4.2.12
   D-Glycerate 2-phosphate <-> 3-Phospho-D-glycerate  (cytosol)
   Genes: WP_074472820.1 or WP_074473200.1 or WP_074475486.1 or WP_074475879.1 or WP_074477144.1

13. Glucose-6-phosphate phosphatase, EC 3.1.3.9
   D-Glucose 6-phosphate + H2O -> D-Glucose + Phosphate  (cytosol)
   Genes: WP_074478130.1

14. Hexokinase (D-glucose:ATP), EC 2.7.1.2
   ATP + D-Glucose -> ADP + D-Glucose 6-phosphate + H+  (cytosol)
   Genes: WP_074474614.1 or WP_074474831.1 or WP_074477449.1 or WP_083302438.1

15. 1,4-alpha-glucan branching enzyme (glycogen -> bglycogen), EC 2.4.1.18
   Glycogen -> Branching glycogen  (cytosol)
   Genes: WP_074475838.1

16. Glycogen debranching enzyme (bglycogen -> glycogen), EC 2.4.1.18
   Branching glycogen -> Glycogen  (cytosol)
   Genes: WP_074473295.1

17. Glycogen phosphorylase
   Glycogen + Phosphate -> D-Glucose 1-phosphate  (cytosol)
   Genes: WP_074474249.1 or WP_074475838.1

18. Glucose-1-phosphate adenylyltransferase, EC 2.7.7.27
   ATP + D-Glucose 1-phosphate + H+ -> ADPglucose + Diphosphate  (cytosol)
   Genes: WP_074475846.1 or WP_074476167.1 or WP_074477082.1

19. Glycogen synthase (ADPGlc), EC 2.4.1.21
   ADPglucose -> ADP + Glycogen + H+  (cytosol)
   Genes: WP_074475864.1

Subsystem: Glycolysis / Gluconeogenesis